# Bordetella parapertussis H102

Carbohydrate-active enzymes of this genome, by CAZy family (locus or protein name [GenBank protein]).
Taxonomy ID: 519
Lineage: cellular organisms; Bacteria; Pseudomonadati; Pseudomonadota; Betaproteobacteria; Burkholderiales; Alcaligenaceae; Bordetella
Glycoside Hydrolases (GH) in 15 proteins; GlycosylTransferases (GT) in 39 proteins; Carbohydrate Esterases (CE) in 3 proteins; Carbohydrate-Binding Modules (CBM) in 5 proteins

GH3
  FYA51_08995 (NagZ) [QGE65632.1]
GH23
  FYA51_05885 [QGE65093.1]
  FYA51_01045 [QGE64226.1]
GH23+CBM50+CBM50
  FYA51_19555 [QGE67515.1]
GH31
  FYA51_18955 [QGE67411.1]
GH73
  FYA51_07610 (FlgJ) [QGE65393.1]
GH77
  FYA51_14790 (MalQ) [QGE66650.1]
GH102
  FYA51_21125 [QGE67804.1]
GH103
  FYA51_16165 [QGE66890.1]
  FYA51_15870 (MltB) [QGE66839.1]
GHnc
  FYA51_12225 [QGE66213.1]
  FYA51_20575 [QGE67705.1]
  FYA51_07935 (MltG) [QGE65451.1]
GT1
  FYA51_02460 [QGE64488.1]
GT2
  FYA51_15125 [QGE66710.1]
  FYA51_19490 [QGE67503.1]
  FYA51_08700 [QGE65584.1]
  FYA51_18285 [QGE67289.1]
  FYA51_11820 (PgaC) [QGE66144.1]
GT4
  FYA51_00770 [QGE64175.1]
  FYA51_01110 [QGE64239.1]
  FYA51_15105 [QGE66706.1]
  FYA51_00465 [QGE64118.1]
  FYA51_08705 [QGE65585.1]
  FYA51_01005 [QGE64219.1]
  FYA51_04050 [QGE64769.1]
  FYA51_08690 [QGE65582.1]
  FYA51_04055 [QGE64770.1]
  FYA51_00785 [QGE64178.1]
  FYA51_08720 [QGE65588.1]
  FYA51_00750 [QGE68064.1]
  FYA51_04060 [QGE64771.1]
  FYA51_00705 [QGE64164.1]
  FYA51_04040 [QGE64767.1]
  FYA51_21495 [QGE67872.1]
GT5
  FYA51_14750 (GlgA) [QGE66648.1]
GT9
  FYA51_00810 (WaaC) [QGE64183.1]
  FYA51_08735 [QGE65591.1]
GT19
  FYA51_07845 (LpxB) [QGE65436.1]
GT28
  FYA51_19085 (MurG) [QGE67436.1]
GT30
  FYA51_00815 [QGE64184.1]
GT51
  FYA51_08305 [QGE65513.1]
  FYA51_13160 (PbpC) [QGE66381.1]
  FYA51_00380 [QGE64102.1]
  FYA51_20005 (MtgA) [QGE67598.1]
GT104
  FYA51_12205 (EarP) [QGE66209.1]
GT119
  FYA51_19090 (FtsW) [QGE67437.1]
  FYA51_20640 (RodA) [QGE67716.1]
GT121
  FYA51_17665 [QGE67172.1]
GTnc
  FYA51_00745 [QGE64171.1]
  FYA51_17670 [QGE67173.1]
  FYA51_00680 [QGE64159.1]
CE4
  FYA51_03510 [QGE64673.1]
CE4+GH153
  FYA51_11825 (PgaB) [QGE66145.1]
CE11
  FYA51_19055 [QGE67430.1]
CBM48+GH13
  FYA51_14765 (GlgB) [QGE66649.1]
CBM50
  FYA51_00115 [QGE64051.1]
  FYA51_02570 (LysM) [QGE64506.1]
  FYA51_15555 [QGE66782.1]